# Ddx54
Organism: Mus musculus (translated from human by orthology)
Evidence: text mining, prediction, high-throughput screens or automatic expansion of pathway diagrams; not curated as such by hand
Identifier: Q8K4L0
Protein name: ATP-dependent RNA helicase DDX54

Text-mined or predicted regulation:
Transcription factors without a cited paper, each regulates transcription of Ddx54: Ctcf, E2f1, Egr1, Ets1, Fos, Hnf4a [PAZAR, DoRothEA confidence D]; Myc, Usf1 [ENCODE-proximal]; Nfya, Srebf1 [ReMap, DoRothEA confidence D]; Sp4, Usf2 [JASPAR, ReMap, DoRothEA confidence C]